Aromatic Compound degradation in Anoxybacillus tepidamans PS2
Subsystem of EMBL GEMs Anoxybacillus tepidamans PS2, a genome-scale metabolic model of Anoxybacillus tepidamans PS2. It holds 6 reactions and 2 genes.
The model file names no subsystems; reactions are grouped by the subsystem or pathway that their identifiers have in BiGG, VMH, KEGG or MetaCyc, so a group may be only a fragment of its pathway.

1. Benzaldehyde dehydrogenase (BZDH), EC 1.2.1.29
   H2O + NAD+ + Benzaldehyde => 2 H+ + NADH + Benzoate  (cytosol)
   Genes: WP_027409718.1

2. Benzoate CoA ligase (BCOALIG), EC 6.2.1.25
   ATP + CoA + 4 H+ + Benzoate => AMP + Diphosphate + Benzoyl-CoA  (cytosol)
   Genes: WP_027409998.1

3. Succinyl:benzoate CoA transferase (SUCBZT1)
   4 H+ + Succinyl-CoA + Benzoate <=> Succinate + Benzoyl-CoA  (cytosol)

4. Succinyl:4-hydroxybenzoate CoA transferase (SUCBZT2)
   4-Hydroxybenzoate + Succinyl-CoA <=> Succinate + 4 hydroxybenoyl CoA  (cytosol)

5. VNDH 2 (VNDH_2), EC 1.2.1.64
   H2O + NAD+ + 4-Hydroxybenzaldehyde => 4-Hydroxybenzoate + 2 H+ + NADH  (cytosol)
   Genes: WP_027409718.1

6. 4-hydroxybenzoate--coenzyme A ligase (BCOALIG2), EC 6.2.1.27
   4-Hydroxybenzoate + ATP + CoA => AMP + Diphosphate + 4 hydroxybenoyl CoA  (cytosol)
   Genes: WP_027409998.1